Phospholipid metabolism in Desulfurispirillum indicum S5

Class: Lipid metabolism. Proteins placed by automatic annotation (unreviewed entries).

Member: acyl phosphate:glycerol-3-phosphate acyltransferase (EC 2.3.1.275). Genes: plsY (Selin_2574, E6W6F0)
  an acyl phosphate + sn-glycerol 3-phosphate = a 1-acyl-sn-glycero-3-phosphate + phosphate [RHEA:34075]
Member: phosphate acyltransferase (EC 2.3.1.274). Genes: plsX (Selin_0583, E6W0Z9)
  a fatty acyl-[ACP] + phosphate = an acyl phosphate + holo-[ACP] [RHEA:42292]
